Phospholipid metabolism in Paracoccus hibiscisoli

Class: Lipid metabolism. Proteins placed by automatic annotation (unreviewed entries).

Member: acyl phosphate:glycerol-3-phosphate acyltransferase (EC 2.3.1.275). Genes: plsY (FA740_07965, A0A4U0QS68)
  an acyl phosphate + sn-glycerol 3-phosphate = a 1-acyl-sn-glycero-3-phosphate + phosphate [RHEA:34075]
Member: phosphate acyltransferase (EC 2.3.1.274). Genes: plsX (FA740_08535, A0A4U0R9Y8)
  a fatty acyl-[ACP] + phosphate = an acyl phosphate + holo-[ACP] [RHEA:42292]
